L-methionine degradation I (to L-homocysteine)

Organism: Phyllostachys edulis
Source: MosobambooCyc enzyme list, placed on PMN pathways by enzyme name (computationally predicted pathway/genome database)

Reaction steps:
1. ATP + L-methionine + H2O => S-adenosyl-L-methionine + phosphate + diphosphate (EC 2.5.1.6; S-ADENMETSYN-RXN)
   enzyme: methionine adenosyltransferase, encoded by PH02Gene35833, PH02Gene36990, PH02Gene19596, PH02Gene44791, PH02Gene28534, PH02Gene04324, PH02Gene13133, PH02Gene42142, PH02Gene08070, PH02Gene08020, PH02Gene35070, PH02Gene35072
2. S-adenosyl-L-methionine + a demethylated methyl acceptor => S-adenosyl-L-homocysteine + a methylated methyl acceptor + H+ (EC 2.1.1; RXN-7605)
   no enzyme is linked to this step in the database
3. S-adenosyl-L-homocysteine + H2O => L-homocysteine + adenosine (EC 3.3.1.1; ADENOSYLHOMOCYSTEINASE-RXN)
   enzyme: adenosylhomocysteinase, encoded by PH02Gene43588, PH02Gene44984, PH02Gene39099, PH02Gene07645, PH02Gene24140, PH02Gene02972, PH02Gene18454, PH02Gene49831, PH02Gene09553

Genes (21): PH02Gene35833, PH02Gene36990, PH02Gene19596, PH02Gene44791, PH02Gene28534, PH02Gene04324, PH02Gene13133, PH02Gene42142, PH02Gene08070, PH02Gene08020, PH02Gene35070, PH02Gene35072, PH02Gene43588, PH02Gene44984, PH02Gene39099, PH02Gene07645, PH02Gene24140, PH02Gene02972, PH02Gene18454, PH02Gene49831, PH02Gene09553

Identifier: METHIONINE-DEG1-PWY
Pathway class: L-methionine Degradation
Evidence in the reference record: computational

Summary (from the reference record of this pathway):
In the degradation pathway shown here, L-methionine is first metabolized toS-adenosyl-L-methionine (SAM), a compound that mediates most biological methylations. In the second reaction, the S-methyl group is transferred to other acceptors in a transmethylation step. The product, S-adenosyl-L-homocysteine, is then hydrolyzed to L-homocysteine and adenosine. L-homocysteine is a branch point. In rats and humans approximately half of the homocysteine formed is remethylated back to methionine via two salvage pathways, one involving methionine synthase (EC 2.1.1.13), and the other involving betaine-homocysteine S-methyltransferase (EC 2.1.1.5) (see methionine salvage II (mammalia)). The remainder of the homocysteine is degraded further. The first step is the condensation with serine to form L-cystathionine. cystathionine γ-lyase catalyzes cleavage of the C-γ-S bond of L-cystathionine, yielding L-cysteine, 2-oxobutanoate and ammonia in a transsulfuration reaction (see cysteine biosynthesis/homocysteine degradation) [PMID 3309559, 15539209].
